Protein modification > phosphorylation > STE protein kinase superfamily
Quercus lobata, MapMan bin assignment (PLAZA 5.0)

Identifier: 18.4.2
Parent bin: Protein modification > phosphorylation
Child terms with annotated genes: Protein modification > phosphorylation > STE protein kinase superfamily > protein kinase (MAPKK) (7); Protein modification > phosphorylation > STE protein kinase superfamily > protein kinase (MAP3K-MEKK) (17); Protein modification > phosphorylation > STE protein kinase superfamily > protein kinase (MAP4K) (4); Protein modification > phosphorylation > STE protein kinase superfamily > protein kinase (MAP3K-WNK) (11)

Protein modification > phosphorylation > STE protein kinase superfamily > protein kinase (MAPKK) (7):
LOC115965938, MKK10, MKK6, LOC115992741, MKK3, LOC115976077, LOC115993157

Protein modification > phosphorylation > STE protein kinase superfamily > protein kinase (MAP3K-MEKK) (17):
LOC115956108, LOC115956303, LOC115959972, LOC115964751, LOC115974238, LOC115977621, LOC115991078, LOC115993813, MAP3KA, MAPKKK21, NP2, QL01p039006, QL04p027067, QL04p027232, QL04p027395, QL09p029035, QL12p032634

Protein modification > phosphorylation > STE protein kinase superfamily > protein kinase (MAP4K) (4):
- QL05p081629
- LOC115974037 (serine/threonine-protein kinase 24-like)
- LOC115976649 (Protein kinase superfamily protein)
- LOC115975196 (serine/threonine-protein kinase BLUS1-like)

Protein modification > phosphorylation > STE protein kinase superfamily > protein kinase (MAP3K-WNK) (11):
WNK4, LOC115995206, WNK5, LOC115956718, LOC115958356, LOC115962250, LOC115975220, QL08p005567, WNK1, QL10p006819, LOC115950601
